Cell wall organisation > pectin > homogalacturonan > modification and degradation
Oryza sativa ssp. japonica, MapMan bin assignment (PLAZA 5.0)

Identifier: 21.3.1.2
Parent bin: Cell wall organisation > pectin > homogalacturonan
Child terms with annotated genes: Cell wall organisation > pectin > homogalacturonan > modification and degradation > pectin methylesterase (39)

Cell wall organisation > pectin > homogalacturonan > modification and degradation > pectin methylesterase (39):
- LOC107275991 (probable pectinesterase 8)
- LOC107276717 (probable pectinesterase/pectinesterase inhibitor 13)
- LOC107276962 (pectinesterase)
- LOC4324842 (probable pectinesterase/pectinesterase inhibitor 51)
- LOC4325861 (pectinesterase)
- LOC4326549 (probable pectinesterase 53)
- LOC4326603 (putative pectinesterase 11)
- LOC4327282 (probable pectinesterase/pectinesterase inhibitor 41)
- LOC4327285 (pectinesterase)
- LOC4327711 (putative pectinesterase/pectinesterase inhibitor 22)
- LOC4329045 (pectinesterase)
- LOC4330938 (probable pectinesterase/pectinesterase inhibitor 35)
- LOC4332569 (probable pectinesterase/pectinesterase inhibitor 21)
- LOC4332625 (probable pectinesterase 67)
- LOC4333049 (probable pectinesterase/pectinesterase inhibitor 13)
- LOC4335918 (probable pectinesterase/pectinesterase inhibitor 51)
- LOC4336041 (pectinesterase/pectinesterase inhibitor)
- LOC4336609 (probable pectinesterase 68)
- LOC4337170 (probable pectinesterase/pectinesterase inhibitor 13)
- LOC4338538 (pectinesterase)
- LOC4339356 (probable pectinesterase 53)
- LOC4340380 (pectinesterase)
- LOC4343861 (pectinesterase QRT1)
- LOC4344142 (probable pectinesterase 66)
- LOC4344268 (pectinesterase)
- LOC4344369 (probable pectinesterase/pectinesterase inhibitor 21)
- LOC4344960 (probable pectinesterase/pectinesterase inhibitor 32)
- LOC4345722 (pectinesterase)
- LOC4345723 (putative pectinesterase/pectinesterase inhibitor 45)
- LOC4347136 (pectinesterase/pectinesterase inhibitor)
- LOC4347918 (putative pectinesterase 14)
- LOC4348589 (pectinesterase 31)
- LOC4349982 (pectinesterase 2)
- LOC4351057 (pectinesterase QRT1)
- LOC4351129 (putative pectinesterase 63)
- LOC4351130 (putative pectinesterase 63)
- LOC4352536 (putative pectinesterase 63)
- LOC9268011 (pectinesterase 2)
- Os01g0234499
